Organism: Erysiphe pulchra. Proteins placed by automatic annotation (unreviewed entries).

Sub-pathway: UMP from uridine
Step 1 of 1: uridine/cytidine kinase (EC 2.7.1.48). Genes: EPUL_000973 (A0A2S4PXG4)
  cytidine + ATP = CMP + ADP + H(+) [RHEA:24674]
  uridine + ATP = UMP + ADP + H(+) [RHEA:16825]

Pathway: UMP biosynthesis via salvage pathway (pyrimidine metabolism) in Erysiphe pulchra.
